4-aminobutanoate degradation I

Organism: Zea mays P39
Source: MaizeGDB_E2P2_P39 E2P2 pathway table (computationally predicted pathway/genome database)

Identifier: PWY-6535
Synonyms: γ-amino-butyrate shunt; GABA degradation; 4-aminobutyrate degradation I; 4-aminobutanoic acid degradation I
Pathway class: 4-Aminobutanoate Degradation
Linked pathways: 4-aminobutanoate -> putrescine degradation I -> putrescine degradation II; succinate -> TCA cycle I (prokaryotic)
Evidence in the reference record: experimental

Summary (from the reference record of this pathway):
General Background 4-aminobutanoate (GABA) is the major inhibitory neurotransmitter in the mammalian brain. Recent findings suggest that GABA has a role as a signal molecule in plants as well [PMID 15003233]. In animals and plants GABA is produced by the cytosolic enzyme glutamate decarboxylase. The most common path for GABA degradation involves transamination to succinate semialdehyde, followed by oxidation to succinate. Diiferent variants of both enzymes are known. The amino-group acceptor for the transamination can be either 2-oxoglutarate (e.g. in mammalian brain [PMID 13044808]) or pyruvate (e.g. in the plant Arabidopsis thaliana ler ). Different variants of the second enzyme, succinate semialdehyde dehydrogenase, were shown to possess different cofactor requirement, for either NAD+, NADP+, or NAD(P)+. The action of glutamate decarboxylase, γ-aminobutyrate aminotransferase and succinate semialdehyde dehydrogenase, combined, defines a short pathway known as the "GABA shunt", since it can channel glutamate into the TCA cycle I (prokaryotic), bypassing two steps of that cycle. While there is no evidence for a special role for GABA in bacteria, the capabillity to degrade it exists in many strains. GABA is present in the environment as a product of plant and animal tissue decay, and many bacteria can synthesize GABA as an intermediate in the degradation of putrescine (see putrescine degradation). The first indication for a bacterial pathway for GABA degradation was found in Pseudomonas fluorescens [PMID 13654294, 13654295]. While some organisms, like Pseudomonas fluorescens, can grow on GABA as the sole carbon and nitrogen source, others, such as Bacillus subtilis, can grow on it only as a nitrogen source [PMID 8951816, 12123465]. About This Pathway This variant of the pathway includes a 2-oxoglutarate-dependent 4-aminobutyrate transaminase and an NAD+-dependent dehydrogenase. This combination of enzymes has been documented in bacteria and animals and in some plants. The transaminase found in animals and bacteria utilizes 2-oxoglutarate (e.g. in mammalian brain [PMID 13044808]). While this form of enzyme appears to be a minor form in plants, studies of ripening tomatoes have shown that in this plant 2-oxoglutarate-dependent activity is significantly higher (4200 times) than pyruvate-dependent activity [PMID 18713763]. Regarding the hydrogenase, NAD-specific variant have been studied from many bacteria, fungi, plants and animals [PMID 6995433, 18713763, 3190233].

Reaction steps:
1. 4-aminobutanoate + 2-oxoglutarate => succinate semialdehyde + L-glutamate (EC 2.6.1.19; GABATRANSAM-RXN)
   enzyme: 4-aminobutyrate--2-oxoglutarate transaminase, encoded by Zm00040ab075400, Zm00040ab182370, Zm00040ab206050, Zm00040ab327690, Zm00040ab360830, Zm00040ab361500, Zm00040ab409470, Zm00040ab458800
2. succinate semialdehyde + H2O + NAD+ => succinate + NADH + 2 H+ (EC 1.2.1.24; SUCCINATE-SEMIALDEHYDE-DEHYDROGENASE-RXN)
   enzyme: succinate-semialdehyde dehydrogenase (NAD(+)), encoded by Zm00040ab194730, Zm00040ab221230, Zm00040ab248710

Genes (11): Zm00040ab075400, Zm00040ab182370, Zm00040ab206050, Zm00040ab327690, Zm00040ab360830, Zm00040ab361500, Zm00040ab409470, Zm00040ab458800, Zm00040ab194730, Zm00040ab221230, Zm00040ab248710
